Pathway: Arginine biosynthesis - Lancefieldella parvula
KEGG pathway apv00220
Organism: Lancefieldella parvula (Prokaryotes > Bacteria > Actinomycetota > Lancefieldella)
Projected from a reference pathway through KEGG orthologs, so not all of it need apply to this organism.
Class: Metabolism > Amino acid metabolism

Reactions:
  Ammonia => L-Glutamine. ATP + L-Glutamate + Ammonia <=> ADP + Orthophosphate + L-Glutamine (R00253, EC 6.3.1.2). Catalysed by glutamine synthetase: Apar_0428, Apar_1105.
  L-Glutamine => Carbamoyl phosphate. 2 ATP + L-Glutamine + HCO3- + H2O <=> 2 ADP + Orthophosphate + L-Glutamate + Carbamoyl phosphate (R00575, EC 6.3.5.5). Catalysed by carbamoyl-phosphate synthase large subunit: Apar_0613; carbamoyl-phosphate synthase small subunit: Apar_0612.
  Ammonia <=> Carbamoyl phosphate. ATP + Ammonia + HCO3- <=> ADP + Carbamoyl phosphate + H2O (R00150, EC 2.7.2.2). Catalysed by carbamate kinase: Apar_0242.
  L-Glutamate <=> Ammonia. L-Glutamate + NADP+ + H2O <=> 2-Oxoglutarate + Ammonia + NADPH + H+ (R00248, EC 1.4.1.4). Catalysed by glutamate dehydrogenase (NADP+): Apar_0610.
  L-Glutamine => Ammonia. L-Glutamine + H2O <=> L-Glutamate + Ammonia (R00256, EC 6.3.5.5). Catalysed by carbamoyl-phosphate synthase large subunit: Apar_0613; carbamoyl-phosphate synthase small subunit: Apar_0612.
  2-Oxoglutarate => L-Glutamate. L-Aspartate + 2-Oxoglutarate <=> Oxaloacetate + L-Glutamate (R00355, EC 2.6.1.1). Catalysed by aspartate aminotransferase: Apar_0108.
